L-cysteine biosynthesis in Segnochrobactrum spirostomi

Class: Amino-acid biosynthesis. Proteins placed by automatic annotation (unreviewed entries).

Sub-pathway: L-cysteine from L-serine
Step 1 of 2: serine O-acetyltransferase (EC 2.3.1.30). Genes: cysE (F0357_05575, A0A6A7Y322), F0357_18645 (A0A6A7Y8H1)
  L-serine + acetyl-CoA = O-acetyl-L-serine + CoA [RHEA:24560]
